Glycine and Serine Metabolism in Acholeplasma oculi
Subsystem of EMBL GEMs Acholeplasma oculi, a genome-scale metabolic model of Acholeplasma oculi. It holds 3 reactions and 2 genes.
The model file names no subsystems; reactions are grouped by the subsystem or pathway that their identifiers have in BiGG, VMH, KEGG or MetaCyc, so a group may be only a fragment of its pathway.

reaction | equation | compartment | EC | gene rule | PMID
Glycine hydroxymethyltransferase, reversible | L-Serine + 5,6,7,8-Tetrahydrofolate ⇌ Glycine + H2O + 5,10-Methylenetetrahydrofolate | cytosol | 2.1.2.1 | WP_045749880.1 | -
Glycine C-acetyltransferase | Acetyl-CoA + Glycine ⇌ L-2-Amino-3-oxobutanoate + CoA | cytosol | 2.3.1.37 | - | -
L-serine deaminase | L-Serine → Ammonium + Pyruvate | cytosol | 4.3.1.19 | WP_045749167.1 | -